Protein biosynthesis > ribosome biogenesis > small ribosomal subunit (SSU) > SSU processome > pre-40S ribosomal subunit nuclear assembly > assembly factor (UTP7)
Solanum lycopersicum, MapMan bin assignment (PLAZA 5.0)

Identifier: 17.1.3.2.1.10
Parent bin: Protein biosynthesis > ribosome biogenesis > small ribosomal subunit (SSU) > SSU processome > pre-40S ribosomal subunit nuclear assembly

Genes assigned to this bin (1):
- LOC101255588 (probable U3 small nucleolar RNA-associated protein 7)
